Lipids in Acinetobacter indicus CIP 110367
Subsystem of EMBL GEMs Acinetobacter indicus CIP 110367, a genome-scale metabolic model of Acinetobacter indicus CIP 110367. It holds 4 reactions and 1 gene.
The model file names no subsystems; reactions are grouped by the subsystem or pathway that their identifiers have in BiGG, VMH, KEGG or MetaCyc, so a group may be only a fragment of its pathway.

- Acetyl-CoA + Decanoyl CoA <-> 3-Oxododecanoyl-CoA + CoA in the cytosol. Acetyl CoA C acyltransferase  decanoyl CoA (EC 2.3.1.16), no gene assigned.
- Acetyl-CoA + Dodecanoyl CoA n C120CoA <-> 3-Oxotetradecanoyl-CoA + CoA in the cytosol. Acetyl CoA C acyltransferase  dodecanoyl CoA, no gene assigned.
- NAD+ + Decanoyl CoA <-> Trans-Dec-2-enoyl-CoA + H+ + NADH in the cytosol. Acyl CoA dehydrogenase  decanoyl CoA (EC 1.1.1, 1.3.99.3), encoded by WP_016658536.1.
- NAD+ + Dodecanoyl CoA n C120CoA <-> H+ + NADH + Trans Dodec 2 enoyl CoA in the cytosol. Acyl CoA dehydrogenase  dodecanoyl CoA, encoded by WP_016658536.1.